Organism: Aspergillus calidoustus. Proteins placed by automatic annotation (unreviewed entries).

Other members. Genes: ASPCAL09877 (A0A0U5G465)

Pathway: L-lysine degradation via saccharopine pathway (amino-acid degradation) in Aspergillus calidoustus.
